MapMan bin: Protein biosynthesis > ribosome biogenesis > large ribosomal subunit (LSU) > LSU proteome > component RPL10a
Species: Helianthus annuus
Database: MapMan bin assignment (PLAZA 5.0)
Identifier: 17.1.2.1.10
Parent bin: Protein biosynthesis > ribosome biogenesis > large ribosomal subunit (LSU) > LSU proteome

Genes assigned to this bin (4):
- HanXRQChr01g0024071
- HanXRQChr07g0197931
- HanXRQChr11g0346811
- HanXRQChr14g0451591
